Organism: Medicago truncatula
Source: MapMan bin assignment (PLAZA 5.0)

Carbon-oxygen lyase (16):
Medtr1g067450, Medtr8g073530, Medtr7g057390, Medtr5g030050, Medtr2g023980, Medtr5g081730, Medtr1g115550, Medtr1g041795, Medtr6g077900, Medtr5g019990, Medtr6g060570, Medtr0927s0010, Medtr5g005670, Medtr7g103620, Medtr7g057340, Medtr3g015080

Carbon-nitrogen lyase (27):
Medtr0003s0530 Medtr1g075865 Medtr2g042370 Medtr2g042420 Medtr2g042430 Medtr2g058410 Medtr2g058430 Medtr2g058450 Medtr2g087780 Medtr2g099030 Medtr4g050190 Medtr4g112620 Medtr4g112630 Medtr4g112650 Medtr4g112670 Medtr4g112840 Medtr5g077620 Medtr5g091980 Medtr7g090300 Medtr7g090310 Medtr7g090320 Medtr7g490330 Medtr7g490350 Medtr8g074170 Medtr8g074210
Medtr8g074270 Medtr8g074320

Carbon-sulfur lyase (3):
Medtr2g090730, Medtr6g463260, Medtr5g011400

MapMan bin: Enzyme classification > EC_4 lyases
Identifier: 50.4
Parent bin: Enzyme classification
Child terms with annotated genes: Enzyme classification > EC_4 lyases > EC_4.2 carbon-oxygen lyase (16); Enzyme classification > EC_4 lyases > EC_4.3 carbon-nitrogen lyase (27); Enzyme classification > EC_4 lyases > EC_4.4 carbon-sulfur lyase (3)
